Molybdopterin biosynthesis in Amazona guildingii

Class: Cofactor biosynthesis. Proteins placed by automatic annotation (unreviewed entries).

Member: molybdopterin molybdotransferase (EC 2.10.1.1); molybdopterin adenylyltransferase (EC 2.7.7.75). Genes: Gphn (AMAGUI_R10127, A0A7L0LV01)
  adenylyl-molybdopterin + molybdate = Mo-molybdopterin + AMP + H(+) [RHEA:35047]
  molybdopterin + ATP + H(+) = adenylyl-molybdopterin + diphosphate [RHEA:31331]
Member: cyclic pyranopterin monophosphate synthase (EC 4.6.1.17); GTP 3',8-cyclase (EC 4.1.99.22). Genes: Mocs1 (AMAGUI_R10153, A0A7L0MUK7)
  (8S)-3',8-cyclo-7,8-dihydroguanosine 5'-triphosphate = cyclic pyranopterin phosphate + diphosphate [RHEA:49580]
  GTP + AH2 + S-adenosyl-L-methionine = (8S)-3',8-cyclo-7,8-dihydroguanosine 5'-triphosphate + 5'-deoxyadenosine + L-methionine + A + H(+) [RHEA:49576]
Other members. Genes: Mocs2_1 (AMAGUI_R15875, A0A7L0MPT1)
